Coenzyme F0 biosynthesis in Streptomyces dioscori

Class: Cofactor biosynthesis. Proteins placed by automatic annotation (unreviewed entries).

Member: 5-amino-6-(D-ribitylamino)uracil--L-tyrosine 4-hydroxyphenyl transferase (EC 2.5.1.147); 7,8-didemethyl-8-hydroxy-5-deazariboflavin synthase (EC 4.3.1.32). Genes: fbiC (C6Y14_06225, A0A2P8QCH9)
  5-amino-6-(D-ribitylamino)uracil + L-tyrosine + S-adenosyl-L-methionine = 5-amino-5-(4-hydroxybenzyl)-6-(D-ribitylimino)-5,6-dihydrouracil + 2-iminoacetate + 5'-deoxyadenosine + L-methionine + H(+) [RHEA:55200]
  5-amino-5-(4-hydroxybenzyl)-6-(D-ribitylimino)-5,6-dihydrouracil + S-adenosyl-L-methionine = 7,8-didemethyl-8-hydroxy-5-deazariboflavin + 5'-deoxyadenosine + L-methionine + NH4(+) + H(+) [RHEA:55204]
